Pathway: Ribosome - Methanofollis formosanus
KEGG pathway mfk03010
Organism: Methanofollis formosanus (Prokaryotes > Archaea > Methanobacteriota > Methanofollis)
Genes are placed on KEGG's reference pathway by orthology. The organism may not use every step.
Only part of this genome's gene assignments is listed here.
Class: Genetic Information Processing > Translation

[Genes]
  rpl12p (E2N92_05645): large subunit ribosomal protein L12 [K02869]
  E2N92_09805: 50S ribosomal protein L13 [K02871]
  E2N92_06440: 50S ribosomal protein L14 [K02874]
  rpmC (E2N92_06455): large subunit ribosomal protein L29 [K02904]
  rpl3p (E2N92_06490): large subunit ribosomal protein L3 [K02906]
  E2N92_06405: 50S ribosomal protein L32e [K02912]
  E2N92_10380: 50S ribosomal protein L37ae [K02921]
  rpl4p (E2N92_06485): large subunit ribosomal protein L4e [K02930]
  E2N92_06410: 50S ribosomal protein L6 [K02933]
  E2N92_11190: 50S ribosomal protein L7ae [K02936]
  E2N92_11185: 30S ribosomal protein S28e [K02979]
  E2N92_06430: 30S ribosomal protein S4e [K02987]
  E2N92_05945: 30S ribosomal protein S6e [K02991]
  E2N92_06960: 30S ribosomal protein S7 [K02992]
  E2N92_05965: 30S ribosomal protein S8e [K02995]
